Organism: Mus musculus (translated from human by orthology)

Regulation collected from pathway and interaction resources:
1. Phosphorylation at Ser201 by Gsk3b [PhosphoSite, REACH, RLIMS-P, SIGNOR, Sparser; PMID 21440083, 22679108, 23058914, 24903325, 25821947, 27588498]
2. Phosphorylation at Ser205 by Gsk3b [REACH, SIGNOR, Sparser; PMID 21440083, 22679108, 25821947]; Csnk2a1 [PhosphoSite]
3. Phosphorylation at Ser209 by Csnk2a1 [PhosphoSite]

Target: Pax3
Identifier: P24610
Protein name: Paired box protein Pax-3